Organism: Mesorhizobium helmanticense. Proteins placed by automatic annotation (unreviewed entries).

Sub-pathway: FAD from FMN
Step 1 of 1: FAD synthase (EC 2.7.7.2); riboflavin kinase (EC 2.7.1.26). Genes: C9427_00085 (A0A2T4J3P1)
  FMN + ATP + H(+) = FAD + diphosphate [RHEA:17237]
  riboflavin + ATP = FMN + ADP + H(+) [RHEA:14357]

Pathway: FAD biosynthesis (cofactor biosynthesis) in Mesorhizobium helmanticense.
